G._dulcis_model (Drrachelmoore/Gloeocapsopsis_dulcis-GEM): Terpenoid backbone biosynthesis
Organism: Gloeocapsopsis dulcis
14 reactions.
The model file names no subsystems; reactions are grouped by the subsystem or pathway that their identifiers have in BiGG, VMH, KEGG or MetaCyc, so a group may be only a fragment of its pathway.

1. CTP: 2-C-Methyl-D-erythritol 4-phosphate cytidylyltransferase, EC 2.7.7.60
   CTP + 2-C-methyl-D-erythritol4-phosphate => PPi + 4--cytidine5-diphospho-2-C-methyl-D-erythritol  (cytosol)

2. ATP:4-(Cytidine 5'-diphospho)-2-C-methyl-D-erythritol 2-phosphotransferase, EC 2.7.1.148
   ATP + 4--cytidine5-diphospho-2-C-methyl-D-erythritol => ADP + H+ + 2-phospho-4--cytidine5-diphospho-2-C-methyl-D-erythritol  (cytosol)

3. 2-Phospho-4-(cytidine 5'-diphospho)-2-C-methyl-D-erythritol CMP-lyase (cyclizing), EC 4.6.1.12
   2-phospho-4--cytidine5-diphospho-2-C-methyl-D-erythritol <=> CMP + 2-C-methyl-D-erythritol2-4-cyclodiphosphate  (cytosol)

4. (E)-4-hydroxy-3-methylbut-2-en-1-yl-diphosphate:oxidized ferredoxinoxidoreductase (hydrating), EC 1.17.7.1
   2 H+ + 2-C-methyl-D-erythritol2-4-cyclodiphosphate + 2 Reducedferredoxin => H2O + 1-Hydroxy-2-methyl-2-butenyl 4-diphosphate + 2 Oxidizedferredoxin  (cytosol)

5. isopentenyl-diphosphate:NAD(P)+ oxidoreductase, EC 1.17.1.2
   NADPH + H+ + 1-Hydroxy-2-methyl-2-butenyl 4-diphosphate => H2O + NADP + Isopentenyldiphosphate  (cytosol)

6. Isopentenyl-diphosphate delta3-delta2-isomerase, EC 5.3.3.2
   Isopentenyldiphosphate <=> DMAPP  (cytosol)

7. Dimethylallyl-diphosphate:isopentenyl-diphosphate, EC 2.5.1.1
   Isopentenyldiphosphate + DMAPP => PPi + H+ + Geranyldiphosphate  (cytosol)

8. Geranyl-diphosphate:isopentenyl-diphosphate geranyltrans-transferase, EC 2.5.1.10
   Isopentenyldiphosphate + Geranyldiphosphate => PPi + H+ + Farnesyldiphosphate  (cytosol)

9. (2E,6E)-farnesyl-diphosphate:isopentenyl-diphosphate farnesyltranstransferase (adding 4 isopentenyl units), EC 2.5.1.30
   4 Isopentenyldiphosphate + Farnesyldiphosphate => 4 PPi + 4 H+ + all-trans-Heptaprenyl diphosphate  (cytosol)

10. trans,trans-Farnesyl-diphosphate:isopentenyl-diphosphate farnesyltranstransferase, EC 2.5.1.29
   Isopentenyldiphosphate + Farnesyldiphosphate => PPi + H+ + Geranylgeranyl diphosphate  (cytosol)

11. geranylgeranyl reductase, EC 1.3.1.83
   3 NADPH + 3 H+ + Geranylgeranyl diphosphate => 3 NADP + Phytyl diphosphate  (cytosol)

12. (2E,6E)-farnesyl-diphosphate:isopentenyl-diphosphate cistransferase (adding 8 isopentenyl units), EC 2.5.1.31
   7 Isopentenyldiphosphate + trans,trans,cis-Geranylgeranyl diphosphate => 7 PPi + 7 H+ + Bactoprenyl diphosphate  (cytosol)

13. 1-hydroxy-2-methyl-2-(E)-butenyl 4-diphosphate reductase (dmpp), EC 1.17.1.2
   NADH + H+ + 1-Hydroxy-2-methyl-2-butenyl 4-diphosphate => H2O + NAD + DMAPP  (cytosol)

14. 1-Deoxy-D-xylulose-5-phosphate isomeroreductase, EC 1.1.1.267
   NADP + 2-C-methyl-D-erythritol4-phosphate <=> NADPH + H+ + 1-deoxy-D-xylulose5-phosphate  (cytosol)